Pathway: Ribosome biogenesis in eukaryotes - Mannheimia varigena USDA-ARS-USMARC-1312
KEGG pathway mvg03008
Organism: Mannheimia varigena USDA-ARS-USMARC-1312 (Prokaryotes > Bacteria > other Gammaproteobacteria > Mannheimia)
The steps and any description are KEGG's general ones. This genome's genes are matched to them by orthology.
Class: Genetic Information Processing > Translation

## Genes
- X874_11760: Ribonuclease 3 [K03685; EC 3.1.26.3]
- X874_14120: Oligoribonuclease [K13288; EC 3.1.-.-]
